Protein glycosylation in Arcicella rosea

Class: Protein modification. Proteins placed by automatic annotation (unreviewed entries).

Member: GDP-Man:Man2GlcNAc2-PP-dolichol alpha-1,6-mannosyltransferase (EC 2.4.1.257); GDP-Man:Man1GlcNAc2-PP-dolichol alpha-1,3-mannosyltransferase (EC 2.4.1.132). Genes: HNP25_003852 (A0A841EXY8)
  an alpha-D-Man-(1->3)-beta-D-Man-(1->4)-beta-D-GlcNAc-(1->4)-alpha-D-GlcNAc-diphospho-di-trans,poly-cis-dolichol + GDP-alpha-D-mannose = an alpha-D-Man-(1->3)-[alpha-D-Man-(1->6)]-beta-D-Man-(1->4)-beta-D-GlcNAc-(1->4)-alpha-D-GlcNAc-diphospho-di-trans,poly-cis-dolichol + GDP + H(+) [RHEA:29519]
  a beta-D-Man-(1->4)-beta-D-GlcNAc-(1->4)-alpha-D-GlcNAc-diphospho-di-trans,poly-cis-dolichol + GDP-alpha-D-mannose = an alpha-D-Man-(1->3)-beta-D-Man-(1->4)-beta-D-GlcNAc-(1->4)-alpha-D-GlcNAc-diphospho-di-trans,poly-cis-dolichol + GDP + H(+) [RHEA:29515]
